L-lysine degradation via saccharopine pathway in Lodderomyces parapsilosis CDC317

Class: Amino-acid degradation. Proteins placed by automatic annotation (unreviewed entries).

Other members. Genes: KGD2 (CPAR2_204360, G8BG09)
